Polyprenyl Metabolism in Saccharopolyspora erythraea NRRL 2338
Subsystem of EMBL GEMs Saccharopolyspora erythraea NRRL 2338, a genome-scale metabolic model of Saccharopolyspora erythraea NRRL 2338. It holds 5 reactions and 2 genes.
The model file names no subsystems; reactions are grouped by the subsystem or pathway that their identifiers have in BiGG, VMH, KEGG or MetaCyc, so a group may be only a fragment of its pathway.

1. DCPDPS
   Farnesyl diphosphate + 7 Isopentenyl diphosphate -> 7 Diphosphate + (E,E,E,E,E,E,E,Z,Z) Decaprenyl diphosphate  (cytosol)

2. UDPDPS2
   Isopentenyl diphosphate + (E,E,E,E,E,E,E,Z,Z) Decaprenyl diphosphate -> Diphosphate + Undecaprenyl diphosphate  (cytosol)
   Genes: SACE_RS07320 [WP_009948035_1]

3. Decaprenyl synthase, EC 2.5.1.91
   Farnesyl diphosphate + 7 Isopentenyl diphosphate -> 7 Diphosphate + All trans Decaprenyl diphosphate  (cytosol)

4. Undecaprenyl-diphosphate synthase
   Isopentenyl diphosphate + All trans Decaprenyl diphosphate -> Diphosphate + Undecaprenyl diphosphate  (cytosol)
   Genes: SACE_RS07320 [WP_009948035_1]

5. 2C-methyl-D-erythritol 2,4 cyclodiphosphate dehydratase
   2-C-methyl-D-erythritol 2,4-cyclodiphosphate + H+ -> 1-hydroxy-2-methyl-2-(E)-butenyl 4-diphosphate + H2O  (cytosol)
   Genes: ispG [WP_009943693_1]